AGORA2 Blautia coccoides YL58: genome-scale metabolic model of Blautia coccoides YL58 (version 2.01)
AGORA2 reconstructs the metabolism of human-associated microbes: drafts from KBase/ModelSEED refined with the DEMETER pipeline (Heinken et al. 2023, PMID 36658342).

The model has 1130 reactions, 1022 metabolites and 905 genes. Metabolites by compartment: cytosol 903, extracellular space 119.

Subsystems (reactions, genes):
- Glycerophospholipid metabolism: 155, 24
- Exchange/demand reaction: 130, 112
- Transport, extracellular: 128, 144
- Fatty acid synthesis: 88, 13
- Cell wall biosynthesis: 49, 34
- Nucleotide interconversion: 48, 47
- Glycolysis/gluconeogenesis: 32, 36
- Starch and sucrose metabolism: 22, 23
- Pentose phosphate pathway: 22, 43
- Valine, leucine, and isoleucine metabolism: 21, 15
- Pyruvate metabolism: 20, 32
- Vitamin B12 metabolism: 20, 10
- Folate metabolism: 20, 17
- Peptide metabolism: 18, 5
- NAD metabolism: 16, 12
- Aminosugar metabolism: 15, 17
- Histidine metabolism: 14, 23
- Terpenoid backbone biosynthesis: 14, 9
- Arginine and proline metabolism: 13, 18
- Ubiquinone and other terpenoid-quinone biosynthesis: 13, 0
- Pyrimidine catabolism: 13, 8
- Fructose and mannose metabolism: 13, 21
- Purine catabolism: 12, 22
- Pentose and glucuronate interconversions: 12, 14
- Methionine and cysteine metabolism: 12, 20
- Glycine, serine, alanine, and threonine metabolism: 12, 20
- Pyrimidine synthesis: 12, 21
- Citric acid cycle: 12, 12
- Purine synthesis: 11, 10
- Inositol phosphate metabolism: 10, 16
- Reactions with no subsystem: 10, 11
- Phenylalanine metabolism: 10, 15
- Alanine and aspartate metabolism: 9, 16
- CoA synthesis: 8, 6
- Tryptophan metabolism: 8, 6
- Thiamine metabolism: 7, 10
- Lysine metabolism: 6, 8
- Urea cycle: 6, 6
- Plant polysaccharide degradation: 6, 16
- Wood-Ljungdahl Pathway: 6, 0
- Glutamate metabolism: 6, 15
- Glyoxylate and dicarboxylate metabolism: 6, 10
- Galactose metabolism: 5, 21
- Vitamin B6 metabolism: 4, 4
- Nucleotide salvage pathway: 4, 3
- Heme synthesis: 4, 5
- Cholesterol metabolism: 4, 3
- Vitamin B2 metabolism: 4, 7
- Unassigned: 4, 4
- Propanoate metabolism: 3, 6
- Beta-alanine metabolism: 3, 1
- Tyrosine metabolism: 3, 9
- Fatty acid oxidation: 2, 6
- Glutathione metabolism: 2, 5
- Biotin metabolism: 2, 5
- Nucleotide sugar metabolism: 2, 2
- Lipopolysaccharide biosynthesis: 2, 2
- tRNA Charging: 2, 2
- ROS detoxification: 2, 3
- Aminobenzoate degradation: 1, 1
- Phosphonate and phosphinate metabolism: 1, 1
- Butanoate metabolism: 1, 1
- Benzoate degradation: 1, 3
- Methane metabolism: 1, 3
- Tetrahydrobiopterin metabolism: 1, 1
- Squalene and cholesterol synthesis: 1, 1
- Naphthalene degradation: 1, 1
- Aminophosphonate metabolism: 1, 1
- Oxidative phosphorylation: 1, 1
- Biosynthesis of siderophore group nonribosomal peptides: 1, 1
- Selenoamino acid metabolism: 1, 1
- Sulfur metabolism: 1, 3